Pathway: Streptomycin biosynthesis - Thiolapillus brandeum
KEGG pathway tbn00521
Organism: Thiolapillus brandeum (Prokaryotes > Bacteria > other Gammaproteobacteria > Thiolapillus)
Genes are placed on KEGG's reference pathway by orthology. The organism may not use every step.
Class: Metabolism > Biosynthesis of other secondary metabolites

[dTDP-L-Rha biosynthesis, Glc-1P => dTDP-L-Rha (module M00793, complete in this genome)]
(1) D-Glucose 1-phosphate => dTDP-glucose. dTTP + D-Glucose 1-phosphate <=> Diphosphate + dTDP-glucose (R02328, EC 2.7.7.24). Catalysed by glucose-1-phosphate thymidylyltransferase: rfbA (TBH_C0114).
(2) dTDP-glucose => dTDP-4-oxo-6-deoxy-D-glucose. dTDP-glucose <=> dTDP-4-oxo-6-deoxy-D-glucose + H2O (R06513, EC 4.2.1.46). Catalysed by dTDP-glucose 4,6-dehydratase: rfbB (TBH_C0113).
(3) dTDP-4-oxo-6-deoxy-D-glucose <=> dTDP-4-dehydro-beta-L-rhamnose (R06514, EC 5.1.3.13). Catalysed by dTDP-4-dehydrorhamnose 3,5-epimerase: rfbC (TBH_C0115).
(4) dTDP-4-dehydro-beta-L-rhamnose => dTDP-L-rhamnose. dTDP-L-rhamnose + NADP+ <=> dTDP-4-dehydro-beta-L-rhamnose + NADPH + H+ (R02777, EC 1.1.1.133). Catalysed by dTDP-4-dehydrorhamnose reductase: rfbD (TBH_C0116).

[Further reactions]
- D-Glucose 1-phosphate <=> D-Glucose 6-phosphate (R08639, EC 5.4.2.2). Catalysed by phosphomannomutase / phosphoglucomutase: TBH_C1019.
- 1D-myo-Inositol 3-phosphate => myo-Inositol. 1D-myo-Inositol 3-phosphate + H2O <=> myo-Inositol + Orthophosphate (R01187, EC 3.1.3.25). Catalysed by myo-inositol-1(or 4)-monophosphatase: TBH_C2202.
- D-Glucose => D-Glucose 6-phosphate. ATP + D-Glucose <=> ADP + D-Glucose 6-phosphate (R00299, EC 2.7.1.2). Catalysed by glucokinase: TBH_C0382.

[Modules complete in this genome]
- dTDP-L-Rha biosynthesis, Glc-1P => dTDP-L-Rha (M00793)
